Pathway: Folate biosynthesis - Chryseolinea soli
KEGG pathway chk00790
Organism: Chryseolinea soli (Prokaryotes > Bacteria > Bacteroidota > Chryseolinea)
Genes are placed on KEGG's reference pathway by orthology. The organism may not use every step.
Class: Metabolism > Metabolism of cofactors and vitamins

Tetrahydrofolate biosynthesis, GTP => THF (module M00126, complete in this genome):
1) GTP => Formamidopyrimidine nucleoside triphosphate. GTP + H2O <=> Formamidopyrimidine nucleoside triphosphate (R00428, EC 3.5.4.16). Catalysed by GTP cyclohydrolase IA: folE (D4L85_21880).
2) Formamidopyrimidine nucleoside triphosphate => 2,5-Diaminopyrimidine nucleoside triphosphate. Formamidopyrimidine nucleoside triphosphate + H2O <=> 2,5-Diaminopyrimidine nucleoside triphosphate + Formate (R05046, EC 3.5.4.16). Catalysed by GTP cyclohydrolase IA: folE.
3) 2,5-Diaminopyrimidine nucleoside triphosphate <=> 2,5-Diamino-6-(5'-triphosphoryl-3',4'-trihydroxy-2'-oxopentyl)-amino-4-oxopyrimidine (R05048, EC 3.5.4.16). Catalysed by GTP cyclohydrolase IA: folE.
4) 2,5-Diamino-6-(5'-triphosphoryl-3',4'-trihydroxy-2'-oxopentyl)-amino-4-oxopyrimidine => 7,8-Dihydroneopterin 3'-triphosphate. 7,8-Dihydroneopterin 3'-triphosphate + H2O <=> 2,5-Diamino-6-(5'-triphosphoryl-3',4'-trihydroxy-2'-oxopentyl)-amino-4-oxopyrimidine (R04639, EC 3.5.4.16). Catalysed by GTP cyclohydrolase IA: folE.
5) 7,8-Dihydroneopterin 3'-triphosphate => Dihydroneopterin phosphate. Reaction R04638. No gene is listed for this step.
6) Dihydroneopterin phosphate => 7,8-Dihydroneopterin. Reaction R04621. No gene is listed for this step.
Alternative to steps 5-6: 7,8-Dihydroneopterin 3'-triphosphate => 7,8-Dihydroneopterin. 7,8-Dihydroneopterin 3'-triphosphate + 3 H2O <=> 7,8-Dihydroneopterin + 3 Orthophosphate (R04620, EC 3.1.3.1). Catalysed by alkaline phosphatase: D4L85_03450.
7) 7,8-Dihydroneopterin => 6-(Hydroxymethyl)-7,8-dihydropterin. 7,8-Dihydroneopterin <=> Glycolaldehyde + 6-(Hydroxymethyl)-7,8-dihydropterin (R03504, EC 4.1.2.25). Catalysed by 7,8-dihydroneopterin aldolase/epimerase/oxygenase: folB (D4L85_05770).
8) 6-(Hydroxymethyl)-7,8-dihydropterin => 6-Hydroxymethyl-7,8-dihydropterin diphosphate. ATP + 6-(Hydroxymethyl)-7,8-dihydropterin <=> AMP + 6-Hydroxymethyl-7,8-dihydropterin diphosphate (R03503, EC 2.7.6.3). Catalysed by 2-amino-4-hydroxy-6-hydroxymethyldihydropteridine diphosphokinase: folK (D4L85_29810).
9) From the product of step 7: 6-(Hydroxymethyl)-7,8-dihydropterin => Dihydropteroate. 6-(Hydroxymethyl)-7,8-dihydropterin + 4-Aminobenzoate <=> Dihydropteroate + H2O (R03066, EC 2.5.1.15). Catalysed by dihydropteroate synthase: folP (D4L85_11790).
10) From the product of step 8: 6-Hydroxymethyl-7,8-dihydropterin diphosphate => Dihydropteroate. 6-Hydroxymethyl-7,8-dihydropterin diphosphate + 4-Aminobenzoate <=> Diphosphate + Dihydropteroate (R03067, EC 2.5.1.15). Catalysed by dihydropteroate synthase: folP.
11) Dihydropteroate => Dihydrofolate. ATP + Dihydropteroate + L-Glutamate <=> ADP + Orthophosphate + Dihydrofolate (R02237, EC 6.3.2.12, 6.3.2.17). Catalysed by dihydrofolate synthase / folylpolyglutamate synthase: D4L85_23175.
12) Dihydrofolate <=> Tetrahydrofolate. Tetrahydrofolate + NAD+ <=> Dihydrofolate + NADH + H+ (R00936, EC 1.5.1.3). Catalysed by dihydrofolate reductase: D4L85_17470. Alternatively: Tetrahydrofolate + NADP+ <=> Dihydrofolate + NADPH + H+ (R00939, EC 1.5.1.3). Catalysed by dihydrofolate reductase: D4L85_17470.

Molybdenum cofactor biosynthesis, GTP => molybdenum cofactor (module M00880, complete in this genome):
1) GTP => (8S)-3',8-Cyclo-7,8-dihydroguanosine 5'-triphosphate. GTP + S-Adenosyl-L-methionine + Reduced acceptor <=> (8S)-3',8-Cyclo-7,8-dihydroguanosine 5'-triphosphate + 5'-Deoxyadenosine + L-Methionine + Acceptor (R09394, EC 4.1.99.22). Catalysed by GTP 3',8-cyclase: moaA (D4L85_18390).
2) (8S)-3',8-Cyclo-7,8-dihydroguanosine 5'-triphosphate => Precursor Z. (8S)-3',8-Cyclo-7,8-dihydroguanosine 5'-triphosphate + H2O <=> Precursor Z + Diphosphate (R11372, EC 4.6.1.17). Catalysed by cyclic pyranopterin monophosphate synthase: moaC (D4L85_18495).
3) Precursor Z => Molybdopterin. Precursor Z + 2 Thiocarboxy-[sulfur-carrier protein] <=> Molybdopterin + 2 Sulfur-carrier protein (R09395, EC 2.8.1.12). Catalysed by molybdopterin synthase catalytic subunit: D4L85_18465.
4) Molybdopterin => Adenylated molybdopterin. ATP + Molybdopterin <=> Diphosphate + Adenylated molybdopterin (R09726, EC 2.7.7.75). Catalysed by molybdopterin adenylyltransferase: D4L85_27160.
5) Adenylated molybdopterin => Molybdoenzyme molybdenum cofactor. Adenylated molybdopterin + Molybdate <=> Molybdoenzyme molybdenum cofactor + AMP + H2O (R09735, EC 2.10.1.1). Catalysed by molybdopterin molybdotransferase: D4L85_18500.

PreQ1 biosynthesis, GTP => 7-Aminomethyl-7-deazaguanine (module M00988, partly present):
1) GTP => Formamidopyrimidine nucleoside triphosphate. Reaction R00428 (folE), as in step 1 of module M00126.
2) Formamidopyrimidine nucleoside triphosphate => 2,5-Diaminopyrimidine nucleoside triphosphate. Reaction R05046 (folE), as in step 2 of module M00126.
3) 2,5-Diaminopyrimidine nucleoside triphosphate => 2,5-Diamino-6-(5'-triphosphoryl-3',4'-trihydroxy-2'-oxopentyl)-amino-4-oxopyrimidine. Reaction R05048 (folE), as in step 3 of module M00126.
4) 2,5-Diamino-6-(5'-triphosphoryl-3',4'-trihydroxy-2'-oxopentyl)-amino-4-oxopyrimidine => 7,8-Dihydroneopterin 3'-triphosphate. Reaction R04639 (folE), as in step 4 of module M00126.
5) 7,8-Dihydroneopterin 3'-triphosphate => 6-Carboxy-5,6,7,8-tetrahydropterin. 7,8-Dihydroneopterin 3'-triphosphate + H2O <=> 6-Carboxy-5,6,7,8-tetrahydropterin + Acetaldehyde + Triphosphate (R09959, EC 4.1.2.50). Catalysed by 6-pyruvoyltetrahydropterin/6-carboxytetrahydropterin synthase: D4L85_21885, D4L85_03785.
6) 6-Carboxy-5,6,7,8-tetrahydropterin => 7-Carboxy-7-carbaguanine. 6-Carboxy-5,6,7,8-tetrahydropterin <=> 7-Carboxy-7-carbaguanine + Ammonia (R10002, EC 4.3.99.3). Catalysed by 7-carboxy-7-deazaguanine synthase: D4L85_03815.
7) 7-Carboxy-7-carbaguanine => 7-Cyano-7-carbaguanine. Reaction R09978. No gene is listed for this step.
8) 7-Cyano-7-carbaguanine => 7-Aminomethyl-7-carbaguanine. Reaction R07605. No gene is listed for this step.

Further reactions:
GTP => 2,5-Diamino-6-(5-phospho-D-ribosylamino)pyrimidin-4(3H)-one. GTP + 4 H2O <=> Formate + 2,5-Diamino-6-(5-phospho-D-ribosylamino)pyrimidin-4(3H)-one + 2 Orthophosphate (R00425, EC 3.5.4.25). Catalysed by 3,4-dihydroxy 2-butanone 4-phosphate synthase / GTP cyclohydrolase II: D4L85_28065.
7,8-Dihydroneopterin 3'-triphosphate => 6-Pyruvoyltetrahydropterin. 7,8-Dihydroneopterin 3'-triphosphate <=> 6-Pyruvoyltetrahydropterin + Triphosphate (R04286, EC 4.2.3.12). Catalysed by 6-pyruvoyltetrahydropterin/6-carboxytetrahydropterin synthase: D4L85_21885, D4L85_03785.
7,8-Dihydroneopterin => 7,8-Dihydroxanthopterin. 7,8-Dihydroneopterin + Oxygen <=> 7,8-Dihydroxanthopterin + Formate + Glycolaldehyde (R11037, EC 1.13.11.81). Catalysed by 7,8-dihydroneopterin aldolase/epimerase/oxygenase: folB.
7,8-Dihydroneopterin <=> 7,8-Dihydromonapterin (R11073, EC 5.1.99.8). Catalysed by 7,8-dihydroneopterin aldolase/epimerase/oxygenase: folB.
Dihydrofolate <=> Folate. Dihydrofolate + NAD+ <=> Folate + NADH + H+ (R02235, EC 1.5.1.3). Catalysed by dihydrofolate reductase: D4L85_17470.
Folate => Tetrahydrofolate. Tetrahydrofolate + 2 NAD+ <=> Folate + 2 NADH + 2 H+ (R00937, EC 1.5.1.3). Catalysed by dihydrofolate reductase: D4L85_17470.
Tetrahydrofolate <=> THF-L-glutamate. ATP + Tetrahydrofolate + L-Glutamate <=> ADP + Orthophosphate + THF-L-glutamate (R00942, EC 6.3.2.17). Catalysed by dihydrofolate synthase / folylpolyglutamate synthase: D4L85_23175.
Folate => Tetrahydrofolate. Tetrahydrofolate + 2 NADP+ <=> Folate + 2 NADPH + 2 H+ (R00940, EC 1.5.1.3). Catalysed by dihydrofolate reductase: D4L85_17470.
Dihydrofolate <=> Folate. Dihydrofolate + NADP+ <=> Folate + NADPH + H+ (R02236, EC 1.5.1.3). Catalysed by dihydrofolate reductase: D4L85_17470.
4a-Hydroxytetrahydrobiopterin => Dihydrobiopterin. 4a-Hydroxytetrahydrobiopterin <=> Dihydrobiopterin + H2O (R04734, EC 4.2.1.96). Catalysed by 4a-hydroxytetrahydrobiopterin dehydratase: D4L85_11555.
7,8-Dihydrobiopterin => Tetrahydrobiopterin. Tetrahydrobiopterin + NADP+ <=> 7,8-Dihydrobiopterin + NADPH + H+ (R11765, EC 1.5.1.3). Catalysed by dihydrofolate reductase: D4L85_17470.
Molybdoenzyme molybdenum cofactor => Guanylyl molybdenum cofactor. Molybdoenzyme molybdenum cofactor + GTP <=> Guanylyl molybdenum cofactor + Diphosphate (R11581, EC 2.7.7.77). Catalysed by molybdenum cofactor guanylyltransferase: D4L85_29000.
Molybdoenzyme molybdenum cofactor => Cytidylyl molybdenum cofactor. Molybdoenzyme molybdenum cofactor + CTP <=> Cytidylyl molybdenum cofactor + Diphosphate (R11582, EC 2.7.7.76). Catalysed by molybdenum cofactor cytidylyltransferase: D4L85_12100.
Chorismate => 4-Amino-4-deoxychorismate. Chorismate + L-Glutamine <=> 4-Amino-4-deoxychorismate + L-Glutamate (R01716, EC 2.6.1.85). Catalysed by para-aminobenzoate synthetase component I: D4L85_03810.
4-Amino-4-deoxychorismate => 4-Aminobenzoate. 4-Amino-4-deoxychorismate <=> 4-Aminobenzoate + Pyruvate (R05553, EC 4.1.3.38). Catalysed by 4-amino-4-deoxychorismate lyase: D4L85_03805.
THF-polyglutamate <=> THF-polyglutamate. ATP + THF-polyglutamate(n) + L-Glutamate <=> ADP + Orthophosphate + THF-polyglutamate(n+1) (R04241, EC 6.3.2.17). Catalysed by dihydrofolate synthase / folylpolyglutamate synthase: D4L85_23175.

Modules complete in this genome:
Tetrahydrofolate biosynthesis, GTP => THF (M00126)
Molybdenum cofactor biosynthesis, GTP => molybdenum cofactor (M00880)
